Biotin metabolism in Aspergillus flavus (strain ATCC 200026 / FGSC A1120 / NRRL 3357 / JCM 12722 / SRRC 167)
Subsystem of Path2Models BMID000000140753, a genome-scale metabolic model of Aspergillus flavus (strain ATCC 200026 / FGSC A1120 / NRRL 3357 / JCM 12722 / SRRC 167). It holds 10 reactions and 13 genes.
The model assigns no subsystems; reactions are grouped by the KEGG pathway of their KEGG reaction, so a group may be only a fragment of its pathway. Arrows are two-way because the pipeline did not curate directions.

- H(+) + AMP + Holo-[carboxylase] <=> biotinyl-5'-AMP + Apo-[carboxylase] in the intracellular. Biotinyl-5'-AMP:apo-[carboxylase] ligase (AMP-forming) (EC 6.3.4.10, 6.3.4.11, 6.3.4.15, 6.3.4.9), encoded by AFLA_045250. KEGG R05145.
- H(+) + ATP + biotin <=> diphosphate(3-) + biotinyl-5'-AMP in the intracellular. biotin:CoA ligase (AMP-forming) (EC 6.2.1.11, 6.3.4.10, 6.3.4.11, 6.3.4.15, 6.3.4.9), encoded by AFLA_045250. KEGG R01074.
- 2 H(+) + dethiobiotin(1-) + 2 S-adenosyl-L-methionine + 2 e(-) + a sulfur acceptor <=> biotin + 2 5'-deoxyadenosine + 2 L-methionine zwitterion in the intracellular. dethiobiotin:sulfur sulfurtransferase (EC 2.8.1.6), encoded by AFLA_049080. KEGG R01078.
- H(+) + NADPH + 3-Ketoglutaryl-[acp] methyl ester <=> NADP(+) + 3-Hydroxyglutaryl-[acp] methyl ester in the intracellular. 3-hydroxyglutaryl-[acp]-methyl-ester:NADP+ oxidoreductase (EC 1.1.1.100), encoded by AFLA_000380 or AFLA_032160 or AFLA_033010 or AFLA_042020 or AFLA_090420 or AFLA_119140 or AFLA_139300. KEGG R10116.
- H(+) + NADPH + 3-Ketopimeloyl-[acp] methyl ester <=> NADP(+) + 3-Hydroxypimeloyl-[acp] methyl ester in the intracellular. 3-hydroxypimeloyl-[acp]-methyl-ester:NADP+ oxidoreductase (EC 1.1.1.100), encoded by AFLA_000380 or AFLA_032160 or AFLA_033010 or AFLA_042020 or AFLA_090420 or AFLA_119140 or AFLA_139300. KEGG R10120.
- 8-amino-7-oxononanoic acid zwitterion + S-adenosyl-L-methionine <=> 7,8-diaminononanoate cation + S-adenosyl-4-methylthio-2-oxobutanoate in the intracellular. S-Adenosyl-L-methionine:8-amino-7-oxononanoate aminotransferase (EC 2.6.1.62), encoded by AFLA_049090. KEGG R03231.
- H(+) + L-alanine zwitterion + pimeloyl-CoA(5-) <=> 8-amino-7-oxononanoic acid zwitterion + CoA + CO(2) in the intracellular. 6-Carboxyhexanoyl-CoA:L-alanine C-carboxyhexanoyltransferase (decarboxylating) (EC 2.3.1.47), encoded by AFLA_049100 or AFLA_070910. KEGG R03210.
- 8-amino-7-oxononanoic acid zwitterion + CO(2) + holo-[acyl-carrier protein] <=> Pimelyl-[acyl-carrier protein] + L-alanine zwitterion in the intracellular. RXN-11484.c (EC 2.3.1.47), encoded by AFLA_049100 or AFLA_070910. KEGG R10124.
- CO(2) + holo-[acyl-carrier protein] + 3-Ketopimeloyl-[acp] methyl ester <=> carboxyacetyl-[acyl-carrier protein] + Glutaryl-[acp] methyl ester in the intracellular. glutaryl-[acp]-methyl-ester:malonyl-[acyl-carrier protein] C-acyltransferase (decarboxylating) (EC 2.3.1.179, 2.3.1.41), encoded by AFLA_129930. KEGG R10119.
- CO(2) + holo-[acyl-carrier protein] + 3-Ketoglutaryl-[acp] methyl ester <=> carboxyacetyl-[acyl-carrier protein] + Malonyl-[acp] methyl ester in the intracellular. malonyl-[acyl-carrier protein]-methyl-ester:malonyl-[acyl-carrier protein] C-acyltransferase (EC 2.3.1.179, 2.3.1.41), encoded by AFLA_129930. KEGG R10115.

Genes: AFLA_045250, AFLA_049080, AFLA_049090, AFLA_049100, AFLA_070910, AFLA_000380, AFLA_032160, AFLA_033010, AFLA_042020, AFLA_090420, AFLA_119140, AFLA_139300, AFLA_129930